MapMan bin: Cellular respiration > oxidative phosphorylation > ATP synthase complex > membrane MF0 subcomplex > subunit g
Species: Arabidopsis thaliana
Database: MapMan bin assignment (Mercator4 X4, Ensembl Plants 39)
Identifier: 2.4.6.1.5
Parent bin: Cellular respiration > oxidative phosphorylation > ATP synthase complex > membrane MF0 subcomplex

Genes assigned to this bin (3):
- AT4G26210 (Mitochondrial ATP synthase subunit G protein)
- AT4G29480 (Mitochondrial ATP synthase subunit G protein)
- AT2G19680 (Mitochondrial ATP synthase subunit G protein)
